Pathway: Benzoate degradation - Cloacibacterium normanense
KEGG pathway cnr00362
Organism: Cloacibacterium normanense (Prokaryotes > Bacteria > Bacteroidota > Cloacibacterium)
The steps and any description are KEGG's general ones. This genome's genes are matched to them by orthology.
Only part of this genome's gene assignments is listed here.
Class: Metabolism > Xenobiotics biodegradation and metabolism

Reactions:
  3-Oxoadipyl-CoA => Succinyl-CoA + Acetyl-CoA. Succinyl-CoA + Acetyl-CoA <=> CoA + 3-Oxoadipyl-CoA (R00829, EC 2.3.1.174). Catalysed by 3-oxoadipyl-CoA thiolase: pcaF (EB819_09395).
  Acetoacetyl-CoA => Acetyl-CoA. 2 Acetyl-CoA <=> CoA + Acetoacetyl-CoA (R00238, EC 2.3.1.9). Catalysed by acetyl-CoA C-acetyltransferase: EB819_05025.
